Cell Cycle

Organism: Bos taurus
Source: Reactome R-BTA-1640170; GO: cell cycle (GO:0007049)

Inferred computationally, by protein orthology, from the curated human pathway; names of forms and residue numbers follow that pathway's proteins.

Sub-pathways:
- Cell Cycle, Mitotic
- Meiosis
- Cell Cycle Checkpoints
- Chromosome Maintenance

Participating genes (sub-pathways included) (583): A0A3Q1LJF1, A0A3Q1LLA1, A0A3Q1LNF8, A0A3Q1LPA7, A0A3Q1LR94, A0A3Q1LSN4, A0A3Q1LT15, A0A3Q1LTC8, A0A3Q1LXL7, A0A3Q1M137, A0A3Q1M1J8, A0A3Q1M1Y7, A0A3Q1M3I6, A0A3Q1M4Y4, A0A3Q1M6A8, A0A3Q1M862, A0A3Q1M8P0, A0A3Q1MEU7, A0A3Q1MKK9, A0A3Q1MNB2, A0A3Q1MNS5, A0A3Q1MVG1, A0A3Q1N7K2, A0A3Q1N997, A0A3Q1NKE0, A0A3Q1NNB6, A0A452DJK3, AAAS, ABL1, ABRAXAS1, ACD, ACTR1A, ADRM1, AHCTF1, AJUBA, ALMS1, ANAPC1, ANAPC10, ANAPC11, ANAPC15, ANAPC16, ANAPC2, ANAPC4, ANAPC5, ANAPC7, ANKLE2, ANKRD28, ARPP19, ATM, ATR, ATRIP, AURKA, AURKB, B9D2, BABAM1, BABAM2, BANF1, BARD1, BIRC5, BLM, BORA, BRCA1, BRCC3, BRIP1, BUB1, BUB1B, BUB3, CABLES1, CC2D1B, CCNA1, CCNA2, CCNB1, CCNB2, CCND1, CCND2, CCND3, CCNE1, CCNE2, CCNH, CCP110, CDC14A, CDC16, CDC20, CDC23, CDC25A, CDC25B, CDC25C, CDC26, CDC27, CDC45, CDC6, CDC7, CDCA5, CDCA8, CDK1, CDK11, CDK2, CDK4, CDK5RAP2, CDK6, CDK7, CDKN1A, CDKN1B, CDKN2B, CDKN2C, CDKN2D, CDT1, CENPC, CENPE, CENPF, CENPH, CENPI, CENPK, CENPL, CENPM, CENPO, CENPP, CENPQ, CENPS, CENPW, CENPX, CEP131, CEP135, CEP152, CEP164, CEP250, CEP41, CEP43, CEP63, CEP70, CEP76, CEP78, CETN2, CHEK2, CHMP2A, CHMP2B, CHMP3, CHMP4A, CHMP4B, CHMP4C, CHMP6, CHMP7, CHTF18, CHTF8, CKAP5, CKS1B, CLASP1, CLASP2, CLIP1, CLSPN, CNEP1R1, CPAP, CSNK1A1, CSNK1D, CSNK1E, CSNK2A1, CSNK2A2, CSNK2B, CTC1, CTDNEP1, CUL1, DAXX, DBF4, DCTN1, DCTN2, DCTN3, DKC1, DMC1, DNA2, DSCC1, DSN1, DYNC1H1, DYNC1I1, DYNC1LI1, DYNC1LI2, DYNLL1, DYNLL2, DYRK1A, E1B7N8, E1B896, E1B975, E1BAA6, E1BC59, E1BCL3, E1BDE9, E1BG06, E1BHL3, E1BL10, E1BL49, E1BM22, E1BMQ3, E1BPK0, E2F1, E2F2, E2F3, E2F4, EMD, ENSA, ERCC6L, ESCO1, ESCO2, ESPL1, EXO1, F1MHX1, F1MJU1, F1MRN2, F1MTW3, F1MUQ7, F1N6G1, F1N7G9, F2Z4E8, F2Z4G5, F6Q0F9, F6RPS1, FBXL7, FBXO5, FEN1, FIGNL1, FIRRM, FOXM1, FZR1, G3MWH4, G3MXG1, G3MXG7, G3MXL0, G3MXT2, G3MXW4, G3MYB1, G3MZR4, G3N011, G3N080, G3N089, G3N0F3, G3N0L9, G3N1G0, G3N1R5, G3N3L9, G3N3P2, G3X687, G5E613, G5E6I9, G5E6T5, GINS1, GINS2, GINS3, GINS4, GMNN, GOLGA2, GORASP1, GORASP2, GSK3B, GTSE1, H2AC12, H2AC20, H2AC21, H2AC6, H2AJ, H2AZ2, H2B, H2BC13, H2BC26, H3-3A, H3-4, H4C3, HAUS1, HAUS2, HAUS3, HAUS4, HAUS5, HAUS6, HAUS7, HDAC1, HDAC8, HERC2, HJURP, HMMR, HSP90AA1, INCENP, IST1, JAK2, KAT5, KIF20A, KIF2B, KMT5A, KNL1, KNTC1, KPNB1, LBR, LCMT1, LIG1, LIN37, LIN52, LIN54, LIN9, LMNA, LMNB1, LOC100141266, LOC100297905, LOC100298789, LOC101906134, LOC107131750, LOC115945173, LOC528006, LOC780876, LPIN1, LPIN2, LPIN3, LYN, MAD1L1, MAPK1, MAPK11, MAPK14, MAPK3, MAPRE1, MASTL, MAU2, MCM2, MCM3, MCM4, MCM5, MCM6, MCM7, MCM8, MCPH1, MDC1, MDM2, MIS12, MIS18A, MNAT1, MRE11, MZT1, MZT2B, NBN, NCAPD2, NCAPD3, NCAPG, NCAPG2, NCAPH, NCAPH2, NDC1, NDC80, NDE1, NDEL1, NEDD1, NEK11, NEK2, NEK6, NEK7, NEK9, NHP2, NIPBL, NME7, NOP10, NPM1, NSD2, NSL1, NUDC, NUF2, NUMA1, NUP107, NUP133, NUP153, NUP155, NUP160, NUP188, NUP205, NUP210, NUP214, NUP35, NUP37, NUP42, NUP43, NUP50, NUP54, NUP58, NUP62, NUP85, NUP88, NUP93, NUP98, OBI1, ODF2, OIP5, OPTN, ORC1, ORC2, ORC3, ORC4, ORC5, ORC6, PAFAH1B1, PCM1, PCNA, PCNT, PDS5A, PDS5B, PHF8, PIAS4, PIF1, PKMYT1, PLK1, PLK3, PLK4, PMF1, POLA1, POLA2, POLD1, POLD2, POLD3, POLD4, POLE, POLE2, POLE3, POLE4, POM121C, POT1, PPME1, PPP1CB, PPP1CC, PPP2CA, PPP2CB, PPP2R1A, PPP2R1B, PPP2R5A, PPP2R5B, PPP2R5C, PPP2R5D, PPP2R5E, PPP6C, PPP6R3, PRIM1, PRIM2, PRKACA, PRKAR2B, PRKCB, PSMA1, PSMA2, PSMA3, PSMA4, PSMA5, PSMA6, PSMA7, PSMB1, PSMB2, PSMB3, PSMB4, PSMB5, PSMB6, PSMB7, PSMC1, PSMC2, PSMC3, PSMC4, PSMC5, PSMC6, PSMD1, PSMD11, PSMD12, PSMD13, PSMD14, PSMD2, PSMD3, PSMD6, PSMD7, PSMD8, PTK6, RAB1B, RAB2A, RAB8A, RAD1, RAD17, RAD21, RAD50, RAD51, RAD9A, RAD9B, RAE1, RAN, RANBP2, RANGAP1, RB1, RBBP4, RBBP7, RBBP8, RBL1, RBM39, RCC1, RCC2, RFC1, RFC2, RFC3, RFC4, RFC5, RHNO1, RMI1, RMI2, RNF168, RNF8, RPA1, RPA2, RPA3, RPS27, RPS27A, RSF1, RTEL1, RUVBL1, SDCCAG8, SEC13, SEH1L, SET, SFI1, SFN, SGO1, SGO2, SHQ1, SIRT2, SKA1, SKP1, SKP2, SMARCA5, SMC1A, SMC2, SMC3, SMC4, SPAST, SPC24, SPC25, SPDL1, SRC, SSNA1, STAG1, STAG2, STN1, TAOK1, TEN1, TERF1, TERF2, TERF2IP, TERT, TFDP1, TICRR, TINF2, TOP3A, TOPBP1, TP53, TP53BP1, TPX2, TUBA4A, TUBB, TUBB4A, TUBB4B, TUBG1, TUBG2, TUBGCP3, TUBGCP4, TUBGCP5, UBA52, UBB, UBC, UBE2C, UBE2D1, UBE2E1, UBE2I, UBE2N, UBE2S, UIMC1, VPS4A, VRK1, VRK2, WAPL, WEE1, WRAP53, WRN, XPO1, YWHAB, YWHAE, YWHAG, YWHAH, YWHAQ, YWHAZ, ZNF385A, ZW10, ZWILCH